Linoleic acid metabolism in Equus caballus
Subsystem of Path2Models BMID000000140317, a genome-scale metabolic model of Equus caballus. It holds 3 reactions and 30 genes.
The model assigns no subsystems; reactions are grouped by the KEGG pathway of their KEGG reaction, so a group may be only a fragment of its pathway. Arrows are two-way because the pipeline did not curate directions.

- H2O + NADP(+) + 9,10-epoxy-12-cis-octadecenoate <=> H(+) + linoleate + dioxygen + NADPH in the intracellular. R07055 (EC 1.14.14.1), encoded by CYP2C92 or CYP2C113 or CYP2C114 or CYP1A2 or CYP2E1 or CYP3A93 or CYP3A89 or CYP3A94 or CYP3A95 or CYP2J2 or CYP2C23.
- H2O + NADP(+) + (+)-vernolate <=> H(+) + linoleate + dioxygen + NADPH in the intracellular. R07056 (EC 1.14.13.-, 1.14.14.1), encoded by CYP2C92 or CYP2C113 or CYP2C114 or CYP1A2 or CYP2E1 or CYP3A93 or CYP3A89 or CYP3A94 or CYP3A95 or CYP2J2 or CYP2C23.
- linoleate + 1-acylglycerophosphocholine <=> a 1,2-diacyl-sn-glycero-3-phosphocholine + H2O in the intracellular. Phosphatidylcholine 2-acylhydrolase (EC 3.1.1.4), encoded by PLA2G4A or PLA2G2A or PLAAT3 or PLA2G1B or PLA2G10 or PLA2G6 or PLA2G3 or PLA2G5 or PLA2G12B or PLA2G4F or PLA2G4D or PLA2G4E or PLA2G4B or PLB1 or PLA2G2C or PLA2G2F or PLA2G2D or PLA2G2E or PLA2G12A.